EMBL GEMs Pectobacterium carotovorum subsp carotovorum PC1: Exchange and demand reactions
Organism: Pectobacterium carotovorum subsp carotovorum PC1
298 reactions.

Boundary reactions, extracellular space, both ways: (R)-Propane-1,2-diol; D-Glucose; H2O; 1,4-alpha-D-glucan; 2',3'-Cyclic AMP; 2',3'-Cyclic CMP; 2',3'-Cyclic GMP; 2',3'-Cyclic UMP; H+; 2 Hydroxymethyl phenol; 2-Phosphoglycolate; D-Glycerate 2-phosphate; 3,4-Dihydroxyphenylacetaldehyde; L-Leucine; 3'-AMP; 3'-cmp; 3'-GMP; 3 Hydroxyphenylacetic acid; 3-Hydroxypropanoate; 3-Oxoadipate; L-alanine-D-glutamate-meso-2,6-diaminoheptanedioate; 3-Phospho-D-glycerate; 3'-UMP; 4-Hydroxyphenylacetaldehyde; L-Alanine; 4-Hydroxy-L-threonine; Chloride; L-alanine-D-glutamate-meso-2,6-diaminoheptanedioate-D-alanine; L-Arabinose; 4-Aminobutanoate; Acetoacetate; Acetaldehyde; N-Acetyl-D-galactosamine 1-phosphate; N-Acetyl-D-glucosamine 1-phosphate; N-Acetyl-D-glucosamine; Acetate; Choline; N-Acetyl-D-mannosamine; 4-Amino-4-deoxy-L-arabinose modified core oligosaccharide lipid A; Cis-Aconitate; Phosphate; O-Acetyl-L-serine; Adenosine; Inosine; Ammonium; Adenine; Agmatine; 2-Oxoglutarate; L-Malate; D-Alanyl-D-alanine; L-Asparagine; L-Cysteine; D-Alanine; L-Glutamine; Glycine; L-Serine; L-Threonine; L-Arginine; Allantoin; AMP; Cys-Gly; Maltose; N-Acetyl-D-glucosamine(anhydrous)N-Acetylmuramic acid; D Arabinose; Fe3+; Arbutin; L-Lysine; Ornithine; L-Ascorbate; L-Aspartate; L-Phenylalanine; Arsenite; Arsenate; Potassium; L-Proline; Beta-Alanine; Cellobiose; Methanol; Alpha Methyl D glucoside; Beta Methylglucoside; Butanesulfonate; Butyrate (n-C4:0); Benzoate; Calcium; Choline sulfate; N,N'-diacetylchitobiose; Citrate; Magnesium; Mn2+; Co2+; Zinc; Succinate; Formate; Cold adapted KDO(2)-lipid (A); Oxalate; CMP; CO2; Core oligosaccharide lipid A; Core oligosaccharide lipid A diphosphate; L-Carnitine; Cytosine; Cu2+; Cu+; Hydrogen cyanide; Cyanate; O2; D-Cysteine; L-Glutamate; Cytidine; Diacetyl; Deoxyadenosine; Deoxyinosine; DAMP; Decanoate (n-C10:0); DCMP; Deoxycytidine; Dodecanoate (n-C12:0); 2-Dehydro-3-deoxy-D-gluconate; DGMP; Deoxyguanosine; DIMP; D-Lactate; Dimethyl sulfide; Dimethyl sulfoxide; Dopamine; Deoxyribose; D-Serine; DTMP; DUMP; Deoxyuridine; 1-deoxy-D-xylulose; (enterobacterial common antigen)x4 core oligosaccharide lipid A; Phosphoethanolamine KDO(2)-lipid (A); D-Galacturonate; Hexadecanoate (n-C16:0); Hexadecenoate (n-C16:1); Octadecanoate (n-C18:0); Octadecenoate (n-C18:1); Tetradecanoate (n-C14:0); Ethanolamine; Ethanesulfonate; Ethanol; H2; Formaldehyde; Fe2+; Fe(III)dicitrate; Enterochelin; Formamide; D-Fructose; Fumarate.
Boundary reactions, extracellular space, both ways: D-Glucose 1-phosphate; Sn-Glycero-3-phosphocholine; Sn-Glycero-3-phosphoethanolamine; Glycerophosphoglycerol; Sn-Glycero-3-phospho-1-inositol; Glycerophosphoserine; Alpha-D-Galactose 1-phosphate; D-Galactose; Beta D-Galactose; L-Galactonate; D-Galactarate; Galactitol; D-Glucosamine; GDP; Reduced glutathione; D-Gluconate; D-Glucarate; D-Glucuronate 1-phosphate; D-Glucuronate; Glycerol 3-phosphate; D-Glyceraldehyde; Glycine betaine; Glycerol 2-phosphate; (R)-Glycerate; Glycolate; Glycerol; GMP; Guanosine; Hydrogen peroxide; GTP; Guanine; Hydrogen sulfide; 3-hydroxycinnamic acid; L-Histidine; L-Homoserine; 4-Hydroxyphenylacetate; 3-(3-hydroxy-phenyl)propionate; Hydroquinone; Hypoxanthine; Hexanoate (n-C6:0); Taurine; Isocitrate; L-Isoleucine; IMP; Indole; Myo-Inositol; Isethionic acid; Isethionate; KDO(2)-lipid IV(A); Lactose; L-alanine-D-glutamate; L-alanine-L-glutamate; KDO(2)-lipid (A); Hepta-acylated core oligosaccharide lipid A (E. coli); Hepta-acylated KDO(2)-lipid (A); Lipoate; L-Lactate; L-Lyxose; D-Malate; D-Mannose; 2(alpha-D-Mannosyl)-D-glycerate; Melibiose; L-Methionine; S-Methyl-L-methionine; D-Mannitol; Molybdate; Methanesulfonate; Nitrous oxide; Nitrogen; Nicotinate; NMN; Nitrite; UMP; N Ribosylnicotinamide C11H15N2O5; Nitrate; Nitric oxide; Uridine; Oxaloacetate; Octanoate (n-C8:0); Orotate; Phenylacetaldehyde; Phenylacetic acid; (R)-Pantothenate; Propanal; Propionate (n-C3:0); Phenylpropanoate; Phosphonate; L-Prolinylglycine; O-Phospho-L-serine; Putrescine; Pyridoxamine; Pyruvate; Quinate; UDPglucose; Sulfate; L-Tryptophan; L-Tyrosine; L-Valine; Alpha-D-Ribose 5-phosphate; Raffinose; Spermidine; Thiocyanate; UDPgalactose; Urea; D-Ribose; L-Rhamnose; Salmochelin-S2-Fe-III; Salmochelin-S4-Fe-III; Salmochelin-S4; Salmochelin-SX; Salicin; D-Sorbitol; Shikimate; Sulfite; Sulfur; Sucrose; Sulfoacetate; D-tartrate; Tetrathionate; Thiamin; Thymidine; L-Threonine O-3-phosphate; Trimethylamine; Trimethylamine N-oxide; Toluene; Trehalose; Thiosulfate; Tetradecenoate (n-C14:1); Tyramine; Phosphotyrosine; UDP-N-acetyl-D-glucosamine; UDP-N-acetyl-D-galactosamine; UDP-D-glucuronate; Uracil; Xanthine; Xanthosine 5'-phosphate; Xanthosine; D-Xylose; L-Xylulose.
Boundary reactions, cytosol, leaves the system: 2-Octaprenyl-6-hydroxyphenol; P-Cresol; 4-Hydroxy-benzyl alcohol; 5'-deoxyribose; Bis-molybdopterin guanine dinucleotide; Heme O; 4-hydroxy-5-methyl-3(2H)-furanone; Lipoate (protein bound); Siroheme.